One subsystem of ecModel (Yeast-Species-GEMs, ec_Saccharomyces_cerevisiae_GEM), a genome-scale metabolic model of Saccharomyces cerevisiae S288C: 1381 reactions and 311 genes (part 8 of 8).

1212. TAG lipase (1-18:1, 2-18:1, 3-16:0), lipid particle (No1)
   2.2584e-05 prot_P38139 [cytoplasm] + pmet_r_3292 [lipid particle] => H+ [lipid particle] + palmitate [lipid particle] + diglyceride (1-18:1, 2-18:1) [lipid particle]
   Genes: LDH1

1213. TAG lipase (1-18:1, 2-18:1, 3-16:0), lipid particle (No2)
   2.2584e-05 prot_P36165 [cytoplasm] + pmet_r_3292 [lipid particle] => H+ [lipid particle] + palmitate [lipid particle] + diglyceride (1-18:1, 2-18:1) [lipid particle]
   Genes: TGL4

1214. TAG lipase (1-18:1, 2-18:1, 3-16:0), lipid particle (No3)
   2.2584e-05 prot_P40308 [cytoplasm] + pmet_r_3292 [lipid particle] => H+ [lipid particle] + palmitate [lipid particle] + diglyceride (1-18:1, 2-18:1) [lipid particle]
   Genes: TGL3

1215. TAG lipase (1-18:1, 2-18:1, 3-16:0), lipid particle (No4)
   2.2584e-05 prot_Q12043 [cytoplasm] + pmet_r_3292 [lipid particle] => H+ [lipid particle] + palmitate [lipid particle] + diglyceride (1-18:1, 2-18:1) [lipid particle]
   Genes: TGL5

1216. TAG lipase (1-18:1, 2-18:1, 3-16:1), lipid particle (arm)
   triglyceride (1-18:1, 2-18:1, 3-16:1) + H2O => pmet_r_3293  (lipid particle)
   Genes: LDH1 or TGL4 or TGL3 or TGL5

1217. TAG lipase (1-18:1, 2-18:1, 3-16:1), lipid particle (No1)
   2.2584e-05 prot_P38139 [cytoplasm] + pmet_r_3293 [lipid particle] => H+ [lipid particle] + palmitoleate [lipid particle] + diglyceride (1-18:1, 2-18:1) [lipid particle]
   Genes: LDH1

1218. TAG lipase (1-18:1, 2-18:1, 3-16:1), lipid particle (No2)
   2.2584e-05 prot_P36165 [cytoplasm] + pmet_r_3293 [lipid particle] => H+ [lipid particle] + palmitoleate [lipid particle] + diglyceride (1-18:1, 2-18:1) [lipid particle]
   Genes: TGL4

1219. TAG lipase (1-18:1, 2-18:1, 3-16:1), lipid particle (No3)
   2.2584e-05 prot_P40308 [cytoplasm] + pmet_r_3293 [lipid particle] => H+ [lipid particle] + palmitoleate [lipid particle] + diglyceride (1-18:1, 2-18:1) [lipid particle]
   Genes: TGL3

1220. TAG lipase (1-18:1, 2-18:1, 3-16:1), lipid particle (No4)
   2.2584e-05 prot_Q12043 [cytoplasm] + pmet_r_3293 [lipid particle] => H+ [lipid particle] + palmitoleate [lipid particle] + diglyceride (1-18:1, 2-18:1) [lipid particle]
   Genes: TGL5

1221. TAG lipase (1-18:1, 2-18:1, 3-18:0), lipid particle (arm)
   triglyceride (1-18:1, 2-18:1, 3-18:0) + H2O => pmet_r_3294  (lipid particle)
   Genes: LDH1 or TGL4 or TGL3 or TGL5

1222. TAG lipase (1-18:1, 2-18:1, 3-18:0), lipid particle (No1)
   2.2584e-05 prot_P38139 [cytoplasm] + pmet_r_3294 [lipid particle] => H+ [lipid particle] + stearate [lipid particle] + diglyceride (1-18:1, 2-18:1) [lipid particle]
   Genes: LDH1

1223. TAG lipase (1-18:1, 2-18:1, 3-18:0), lipid particle (No2)
   2.2584e-05 prot_P36165 [cytoplasm] + pmet_r_3294 [lipid particle] => H+ [lipid particle] + stearate [lipid particle] + diglyceride (1-18:1, 2-18:1) [lipid particle]
   Genes: TGL4

1224. TAG lipase (1-18:1, 2-18:1, 3-18:0), lipid particle (No3)
   2.2584e-05 prot_P40308 [cytoplasm] + pmet_r_3294 [lipid particle] => H+ [lipid particle] + stearate [lipid particle] + diglyceride (1-18:1, 2-18:1) [lipid particle]
   Genes: TGL3

1225. TAG lipase (1-18:1, 2-18:1, 3-18:0), lipid particle (No4)
   2.2584e-05 prot_Q12043 [cytoplasm] + pmet_r_3294 [lipid particle] => H+ [lipid particle] + stearate [lipid particle] + diglyceride (1-18:1, 2-18:1) [lipid particle]
   Genes: TGL5

1226. TAG lipase (1-18:1, 2-18:1, 3-18:1), lipid particle (arm)
   triglyceride (1-18:1, 2-18:1, 3-18:1) + H2O => pmet_r_3295  (lipid particle)
   Genes: LDH1 or TGL4 or TGL3 or TGL5

1227. TAG lipase (1-18:1, 2-18:1, 3-18:1), lipid particle (No1)
   2.2584e-05 prot_P38139 [cytoplasm] + pmet_r_3295 [lipid particle] => H+ [lipid particle] + oleate [lipid particle] + diglyceride (1-18:1, 2-18:1) [lipid particle]
   Genes: LDH1

1228. TAG lipase (1-18:1, 2-18:1, 3-18:1), lipid particle (No2)
   2.2584e-05 prot_P36165 [cytoplasm] + pmet_r_3295 [lipid particle] => H+ [lipid particle] + oleate [lipid particle] + diglyceride (1-18:1, 2-18:1) [lipid particle]
   Genes: TGL4

1229. TAG lipase (1-18:1, 2-18:1, 3-18:1), lipid particle (No3)
   2.2584e-05 prot_P40308 [cytoplasm] + pmet_r_3295 [lipid particle] => H+ [lipid particle] + oleate [lipid particle] + diglyceride (1-18:1, 2-18:1) [lipid particle]
   Genes: TGL3

1230. TAG lipase (1-18:1, 2-18:1, 3-18:1), lipid particle (No4)
   2.2584e-05 prot_Q12043 [cytoplasm] + pmet_r_3295 [lipid particle] => H+ [lipid particle] + oleate [lipid particle] + diglyceride (1-18:1, 2-18:1) [lipid particle]
   Genes: TGL5

1231. PC phospholipase A2 (1-16:0, 2-16:1), lipid particle (arm)
   H2O + phosphatidylcholine (1-16:0, 2-16:1) => pmet_r_3316  (lipid particle)
   Genes: TGL4 or TGL5

1232. PC phospholipase A2 (1-16:0, 2-16:1), lipid particle (No1)
   2.2584e-05 prot_P36165 [cytoplasm] + pmet_r_3316 [lipid particle] => H+ [lipid particle] + palmitoleate [lipid particle] + 1-acylglycerophosphocholine (16:0) [lipid particle]
   Genes: TGL4

1233. PC phospholipase A2 (1-16:0, 2-16:1), lipid particle (No2)
   2.2584e-05 prot_Q12043 [cytoplasm] + pmet_r_3316 [lipid particle] => H+ [lipid particle] + palmitoleate [lipid particle] + 1-acylglycerophosphocholine (16:0) [lipid particle]
   Genes: TGL5

1234. PC phospholipase A2 (1-16:1, 2-16:1), lipid particle (arm)
   H2O + phosphatidylcholine (1-16:1, 2-16:1) => pmet_r_3317  (lipid particle)
   Genes: TGL4 or TGL5

1235. PC phospholipase A2 (1-16:1, 2-16:1), lipid particle (No1)
   2.2584e-05 prot_P36165 [cytoplasm] + pmet_r_3317 [lipid particle] => H+ [lipid particle] + palmitoleate [lipid particle] + 1-acylglycerophosphocholine (16:1) [lipid particle]
   Genes: TGL4

1236. PC phospholipase A2 (1-16:1, 2-16:1), lipid particle (No2)
   2.2584e-05 prot_Q12043 [cytoplasm] + pmet_r_3317 [lipid particle] => H+ [lipid particle] + palmitoleate [lipid particle] + 1-acylglycerophosphocholine (16:1) [lipid particle]
   Genes: TGL5

1237. PC phospholipase A2 (1-18:0, 2-16:1), lipid particle (arm)
   H2O + phosphatidylcholine (1-18:0, 2-16:1) => pmet_r_3318  (lipid particle)
   Genes: TGL4 or TGL5

1238. PC phospholipase A2 (1-18:0, 2-16:1), lipid particle (No1)
   2.2584e-05 prot_P36165 [cytoplasm] + pmet_r_3318 [lipid particle] => H+ [lipid particle] + palmitoleate [lipid particle] + 1-acylglycerophosphocholine (18:0) [lipid particle]
   Genes: TGL4

1239. PC phospholipase A2 (1-18:0, 2-16:1), lipid particle (No2)
   2.2584e-05 prot_Q12043 [cytoplasm] + pmet_r_3318 [lipid particle] => H+ [lipid particle] + palmitoleate [lipid particle] + 1-acylglycerophosphocholine (18:0) [lipid particle]
   Genes: TGL5

1240. PC phospholipase A2 (1-18:1, 2-16:1), lipid particle (arm)
   H2O + phosphatidylcholine (1-18:1, 2-16:1) => pmet_r_3319  (lipid particle)
   Genes: TGL4 or TGL5

1241. PC phospholipase A2 (1-18:1, 2-16:1), lipid particle (No1)
   2.2584e-05 prot_P36165 [cytoplasm] + pmet_r_3319 [lipid particle] => H+ [lipid particle] + palmitoleate [lipid particle] + 1-acylglycerophosphocholine (18:1) [lipid particle]
   Genes: TGL4

1242. PC phospholipase A2 (1-18:1, 2-16:1), lipid particle (No2)
   2.2584e-05 prot_Q12043 [cytoplasm] + pmet_r_3319 [lipid particle] => H+ [lipid particle] + palmitoleate [lipid particle] + 1-acylglycerophosphocholine (18:1) [lipid particle]
   Genes: TGL5

1243. PC phospholipase A2 (1-16:0, 2-18:1), lipid particle (arm)
   H2O + phosphatidylcholine (1-16:0, 2-18:1) => pmet_r_3320  (lipid particle)
   Genes: TGL4 or TGL5

1244. PC phospholipase A2 (1-16:0, 2-18:1), lipid particle (No1)
   2.2584e-05 prot_P36165 [cytoplasm] + pmet_r_3320 [lipid particle] => H+ [lipid particle] + oleate [lipid particle] + 1-acylglycerophosphocholine (16:0) [lipid particle]
   Genes: TGL4

1245. PC phospholipase A2 (1-16:0, 2-18:1), lipid particle (No2)
   2.2584e-05 prot_Q12043 [cytoplasm] + pmet_r_3320 [lipid particle] => H+ [lipid particle] + oleate [lipid particle] + 1-acylglycerophosphocholine (16:0) [lipid particle]
   Genes: TGL5

1246. PC phospholipase A2 (1-16:1, 2-18:1), lipid particle (arm)
   H2O + phosphatidylcholine (1-16:1, 2-18:1) => pmet_r_3321  (lipid particle)
   Genes: TGL4 or TGL5

1247. PC phospholipase A2 (1-16:1, 2-18:1), lipid particle (No1)
   2.2584e-05 prot_P36165 [cytoplasm] + pmet_r_3321 [lipid particle] => H+ [lipid particle] + oleate [lipid particle] + 1-acylglycerophosphocholine (16:1) [lipid particle]
   Genes: TGL4

1248. PC phospholipase A2 (1-16:1, 2-18:1), lipid particle (No2)
   2.2584e-05 prot_Q12043 [cytoplasm] + pmet_r_3321 [lipid particle] => H+ [lipid particle] + oleate [lipid particle] + 1-acylglycerophosphocholine (16:1) [lipid particle]
   Genes: TGL5

1249. PC phospholipase A2 (1-18:0, 2-18:1), lipid particle (arm)
   H2O + phosphatidylcholine (1-18:0, 2-18:1) => pmet_r_3322  (lipid particle)
   Genes: TGL4 or TGL5

1250. PC phospholipase A2 (1-18:0, 2-18:1), lipid particle (No1)
   2.2584e-05 prot_P36165 [cytoplasm] + pmet_r_3322 [lipid particle] => H+ [lipid particle] + oleate [lipid particle] + 1-acylglycerophosphocholine (18:0) [lipid particle]
   Genes: TGL4

1251. PC phospholipase A2 (1-18:0, 2-18:1), lipid particle (No2)
   2.2584e-05 prot_Q12043 [cytoplasm] + pmet_r_3322 [lipid particle] => H+ [lipid particle] + oleate [lipid particle] + 1-acylglycerophosphocholine (18:0) [lipid particle]
   Genes: TGL5

1252. PC phospholipase A2 (1-18:1, 2-18:1), lipid particle (arm)
   H2O + phosphatidylcholine (1-18:1, 2-18:1) => pmet_r_3323  (lipid particle)
   Genes: TGL4 or TGL5

1253. PC phospholipase A2 (1-18:1, 2-18:1), lipid particle (No1)
   2.2584e-05 prot_P36165 [cytoplasm] + pmet_r_3323 [lipid particle] => H+ [lipid particle] + oleate [lipid particle] + 1-acylglycerophosphocholine (18:1) [lipid particle]
   Genes: TGL4

1254. PC phospholipase A2 (1-18:1, 2-18:1), lipid particle (No2)
   2.2584e-05 prot_Q12043 [cytoplasm] + pmet_r_3323 [lipid particle] => H+ [lipid particle] + oleate [lipid particle] + 1-acylglycerophosphocholine (18:1) [lipid particle]
   Genes: TGL5

1255. PE phospholipase A2 (1-16:0, 2-16:1), lipid particle (arm)
   H2O + phosphatidylethanolamine (1-16:0, 2-16:1) => pmet_r_3324  (lipid particle)
   Genes: TGL4 or TGL5

1256. PE phospholipase A2 (1-16:0, 2-16:1), lipid particle (No1)
   2.2584e-05 prot_P36165 [cytoplasm] + pmet_r_3324 [lipid particle] => H+ [lipid particle] + palmitoleate [lipid particle] + 1-acylglycerophosphoethanolamine (16:0) [lipid particle]
   Genes: TGL4

1257. PE phospholipase A2 (1-16:0, 2-16:1), lipid particle (No2)
   2.2584e-05 prot_Q12043 [cytoplasm] + pmet_r_3324 [lipid particle] => H+ [lipid particle] + palmitoleate [lipid particle] + 1-acylglycerophosphoethanolamine (16:0) [lipid particle]
   Genes: TGL5

1258. PE phospholipase A2 (1-16:1, 2-16:1), lipid particle (arm)
   H2O + phosphatidylethanolamine (1-16:1, 2-16:1) => pmet_r_3325  (lipid particle)
   Genes: TGL4 or TGL5

1259. PE phospholipase A2 (1-16:1, 2-16:1), lipid particle (No1)
   2.2584e-05 prot_P36165 [cytoplasm] + pmet_r_3325 [lipid particle] => H+ [lipid particle] + palmitoleate [lipid particle] + 1-acylglycerophosphoethanolamine (16:1) [lipid particle]
   Genes: TGL4

1260. PE phospholipase A2 (1-16:1, 2-16:1), lipid particle (No2)
   2.2584e-05 prot_Q12043 [cytoplasm] + pmet_r_3325 [lipid particle] => H+ [lipid particle] + palmitoleate [lipid particle] + 1-acylglycerophosphoethanolamine (16:1) [lipid particle]
   Genes: TGL5

1261. PE phospholipase A2 (1-18:0, 2-16:1), lipid particle (arm)
   H2O + phosphatidylethanolamine (1-18:0, 2-16:1) => pmet_r_3326  (lipid particle)
   Genes: TGL4 or TGL5

1262. PE phospholipase A2 (1-18:0, 2-16:1), lipid particle (No1)
   2.2584e-05 prot_P36165 [cytoplasm] + pmet_r_3326 [lipid particle] => H+ [lipid particle] + palmitoleate [lipid particle] + 1-acylglycerophosphoethanolamine (18:0) [lipid particle]
   Genes: TGL4

1263. PE phospholipase A2 (1-18:0, 2-16:1), lipid particle (No2)
   2.2584e-05 prot_Q12043 [cytoplasm] + pmet_r_3326 [lipid particle] => H+ [lipid particle] + palmitoleate [lipid particle] + 1-acylglycerophosphoethanolamine (18:0) [lipid particle]
   Genes: TGL5

1264. PE phospholipase A2 (1-18:1, 2-16:1), lipid particle (arm)
   H2O + phosphatidylethanolamine (1-18:1, 2-16:1) => pmet_r_3327  (lipid particle)
   Genes: TGL4 or TGL5

1265. PE phospholipase A2 (1-18:1, 2-16:1), lipid particle (No1)
   2.2584e-05 prot_P36165 [cytoplasm] + pmet_r_3327 [lipid particle] => H+ [lipid particle] + palmitoleate [lipid particle] + 1-acylglycerophosphoethanolamine (18:1) [lipid particle]
   Genes: TGL4

1266. PE phospholipase A2 (1-18:1, 2-16:1), lipid particle (No2)
   2.2584e-05 prot_Q12043 [cytoplasm] + pmet_r_3327 [lipid particle] => H+ [lipid particle] + palmitoleate [lipid particle] + 1-acylglycerophosphoethanolamine (18:1) [lipid particle]
   Genes: TGL5

1267. PE phospholipase A2 (1-16:0, 2-18:1), lipid particle (arm)
   H2O + phosphatidylethanolamine (1-16:0, 2-18:1) => pmet_r_3328  (lipid particle)
   Genes: TGL4 or TGL5

1268. PE phospholipase A2 (1-16:0, 2-18:1), lipid particle (No1)
   2.2584e-05 prot_P36165 [cytoplasm] + pmet_r_3328 [lipid particle] => H+ [lipid particle] + oleate [lipid particle] + 1-acylglycerophosphoethanolamine (16:0) [lipid particle]
   Genes: TGL4

1269. PE phospholipase A2 (1-16:0, 2-18:1), lipid particle (No2)
   2.2584e-05 prot_Q12043 [cytoplasm] + pmet_r_3328 [lipid particle] => H+ [lipid particle] + oleate [lipid particle] + 1-acylglycerophosphoethanolamine (16:0) [lipid particle]
   Genes: TGL5

1270. PE phospholipase A2 (1-16:1, 2-18:1), lipid particle (arm)
   H2O + phosphatidylethanolamine (1-16:1, 2-18:1) => pmet_r_3329  (lipid particle)
   Genes: TGL4 or TGL5

1271. PE phospholipase A2 (1-16:1, 2-18:1), lipid particle (No1)
   2.2584e-05 prot_P36165 [cytoplasm] + pmet_r_3329 [lipid particle] => H+ [lipid particle] + oleate [lipid particle] + 1-acylglycerophosphoethanolamine (16:1) [lipid particle]
   Genes: TGL4

1272. PE phospholipase A2 (1-16:1, 2-18:1), lipid particle (No2)
   2.2584e-05 prot_Q12043 [cytoplasm] + pmet_r_3329 [lipid particle] => H+ [lipid particle] + oleate [lipid particle] + 1-acylglycerophosphoethanolamine (16:1) [lipid particle]
   Genes: TGL5

1273. PE phospholipase A2 (1-18:0, 2-18:1), lipid particle (arm)
   H2O + phosphatidylethanolamine (1-18:0, 2-18:1) => pmet_r_3330  (lipid particle)
   Genes: TGL4 or TGL5

1274. PE phospholipase A2 (1-18:0, 2-18:1), lipid particle (No1)
   2.2584e-05 prot_P36165 [cytoplasm] + pmet_r_3330 [lipid particle] => H+ [lipid particle] + oleate [lipid particle] + 1-acylglycerophosphoethanolamine (18:0) [lipid particle]
   Genes: TGL4

1275. PE phospholipase A2 (1-18:0, 2-18:1), lipid particle (No2)
   2.2584e-05 prot_Q12043 [cytoplasm] + pmet_r_3330 [lipid particle] => H+ [lipid particle] + oleate [lipid particle] + 1-acylglycerophosphoethanolamine (18:0) [lipid particle]
   Genes: TGL5

1276. PE phospholipase A2 (1-18:1, 2-18:1), lipid particle (arm)
   H2O + phosphatidylethanolamine (1-18:1, 2-18:1) => pmet_r_3331  (lipid particle)
   Genes: TGL4 or TGL5

1277. PE phospholipase A2 (1-18:1, 2-18:1), lipid particle (No1)
   2.2584e-05 prot_P36165 [cytoplasm] + pmet_r_3331 [lipid particle] => H+ [lipid particle] + oleate [lipid particle] + 1-acylglycerophosphoethanolamine (18:1) [lipid particle]
   Genes: TGL4

1278. PE phospholipase A2 (1-18:1, 2-18:1), lipid particle (No2)
   2.2584e-05 prot_Q12043 [cytoplasm] + pmet_r_3331 [lipid particle] => H+ [lipid particle] + oleate [lipid particle] + 1-acylglycerophosphoethanolamine (18:1) [lipid particle]
   Genes: TGL5

1279. adenylate kinase (GTP) (reversible) (No1)
   ADP [mitochondrion] + GDP [mitochondrion] + 2.3742e-06 prot_P26364 [cytoplasm] => AMP [mitochondrion] + GTP [mitochondrion]
   Genes: ADK2

1280. cis-prenyltransferase step 01 (arm)
   farnesyl diphosphate + isopentenyl diphosphate => pmet_r_0281  (lipid particle)
   Genes: RER2 or SRT1

1281. cis-prenyltransferase step 01 (No1)
   pmet_r_0281 [lipid particle] + 8.4175e-05 prot_P35196 [cytoplasm] => diphosphate [lipid particle] + geranylgeranyl diphosphate [lipid particle]
   Genes: RER2

1282. cis-prenyltransferase step 02 (arm)
   geranylgeranyl diphosphate + isopentenyl diphosphate => pmet_r_0282  (lipid particle)
   Genes: RER2 or SRT1

1283. cis-prenyltransferase step 02 (No1)
   0.00081699 prot_P35196 [cytoplasm] + pmet_r_0282 [lipid particle] => diphosphate [lipid particle] + pentaprenyl diphosphate [lipid particle]
   Genes: RER2

1284. cis-prenyltransferase step 03 (arm)
   isopentenyl diphosphate + pentaprenyl diphosphate => pmet_r_0283  (lipid particle)
   Genes: RER2 or SRT1

1285. cis-prenyltransferase step 03 (No1)
   0.0075075 prot_P35196 [cytoplasm] + pmet_r_0283 [lipid particle] => diphosphate [lipid particle] + hexaprenyl diphosphate [lipid particle]
   Genes: RER2

1286. cis-prenyltransferase step 04 (arm)
   hexaprenyl diphosphate + isopentenyl diphosphate => pmet_r_0284  (lipid particle)
   Genes: RER2 or SRT1

1287. cis-prenyltransferase step 04 (No1)
   0.0075075 prot_P35196 [cytoplasm] + pmet_r_0284 [lipid particle] => diphosphate [lipid particle] + heptaprenyl diphosphate [lipid particle]
   Genes: RER2

1288. cis-prenyltransferase step 05 (arm)
   heptaprenyl diphosphate + isopentenyl diphosphate => pmet_r_0285  (lipid particle)
   Genes: RER2 or SRT1

1289. cis-prenyltransferase step 05 (No1)
   0.0075075 prot_P35196 [cytoplasm] + pmet_r_0285 [lipid particle] => diphosphate [lipid particle] + octaprenyl diphosphate [lipid particle]
   Genes: RER2

1290. cis-prenyltransferase step 06 (arm)
   isopentenyl diphosphate + octaprenyl diphosphate => pmet_r_0286  (lipid particle)
   Genes: RER2 or SRT1

1291. cis-prenyltransferase step 06 (No1)
   0.0075075 prot_P35196 [cytoplasm] + pmet_r_0286 [lipid particle] => diphosphate [lipid particle] + nonaprenyl diphosphate [lipid particle]
   Genes: RER2

1292. cis-prenyltransferase step 07 (arm)
   isopentenyl diphosphate + nonaprenyl diphosphate => pmet_r_0287  (lipid particle)
   Genes: RER2 or SRT1

1293. cis-prenyltransferase step 07 (No1)
   0.0075075 prot_P35196 [cytoplasm] + pmet_r_0287 [lipid particle] => decaprenyl diphosphate [lipid particle] + diphosphate [lipid particle]
   Genes: RER2

1294. cis-prenyltransferase step 08 (arm)
   decaprenyl diphosphate + isopentenyl diphosphate => pmet_r_0288  (lipid particle)
   Genes: RER2 or SRT1

1295. cis-prenyltransferase step 08 (No1)
   0.0075075 prot_P35196 [cytoplasm] + pmet_r_0288 [lipid particle] => diphosphate [lipid particle] + undecaprenyl diphosphate [lipid particle]
   Genes: RER2

1296. cis-prenyltransferase step 09 (arm)
   isopentenyl diphosphate + undecaprenyl diphosphate => pmet_r_0289  (lipid particle)
   Genes: RER2 or SRT1

1297. cis-prenyltransferase step 09 (No1)
   0.0075075 prot_P35196 [cytoplasm] + pmet_r_0289 [lipid particle] => diphosphate [lipid particle] + dodecaprenyl diphosphate [lipid particle]
   Genes: RER2

1298. cis-prenyltransferase step 10 (arm)
   dodecaprenyl diphosphate + isopentenyl diphosphate => pmet_r_0290  (lipid particle)
   Genes: RER2 or SRT1

1299. cis-prenyltransferase step 10 (No1)
   0.0075075 prot_P35196 [cytoplasm] + pmet_r_0290 [lipid particle] => diphosphate [lipid particle] + tridecaprenyl diphosphate [lipid particle]
   Genes: RER2

1300. cis-prenyltransferase step 11 (arm)
   isopentenyl diphosphate + tridecaprenyl diphosphate => pmet_r_0291  (lipid particle)
   Genes: RER2 or SRT1

1301. cis-prenyltransferase step 11 (No1)
   0.0075075 prot_P35196 [cytoplasm] + pmet_r_0291 [lipid particle] => diphosphate [lipid particle] + tetradecaprenyl diphosphate [lipid particle]
   Genes: RER2

1302. cis-prenyltransferase step 12 (arm)
   isopentenyl diphosphate + tetradecaprenyl diphosphate => pmet_r_0292  (lipid particle)
   Genes: RER2 or SRT1

1303. cis-prenyltransferase step 12 (No1)
   0.0075075 prot_P35196 [cytoplasm] + pmet_r_0292 [lipid particle] => diphosphate [lipid particle] + pentadecaprenyl diphosphate [lipid particle]
   Genes: RER2

1304. cis-prenyltransferase step 13 (arm)
   isopentenyl diphosphate + pentadecaprenyl diphosphate => pmet_r_0293  (lipid particle)
   Genes: RER2 or SRT1

1305. cis-prenyltransferase step 13 (No1)
   0.0075075 prot_P35196 [cytoplasm] + pmet_r_0293 [lipid particle] => diphosphate [lipid particle] + hexadecaprenyl diphosphate [lipid particle]
   Genes: RER2

1306. cis-prenyltransferase step 14 (arm)
   hexadecaprenyl diphosphate + isopentenyl diphosphate => pmet_r_0294  (lipid particle)
   Genes: RER2 or SRT1

1307. cis-prenyltransferase step 14 (No1)
   0.0075075 prot_P35196 [cytoplasm] + pmet_r_0294 [lipid particle] => diphosphate [lipid particle] + heptadecaprenyl diphosphate [lipid particle]
   Genes: RER2

1308. cis-prenyltransferase step 15 (arm)
   heptadecaprenyl diphosphate + isopentenyl diphosphate => pmet_r_0295  (lipid particle)
   Genes: RER2 or SRT1

1309. cis-prenyltransferase step 15 (No1)
   0.0075075 prot_P35196 [cytoplasm] + pmet_r_0295 [lipid particle] => diphosphate [lipid particle] + octadecaprenyl diphosphate [lipid particle]
   Genes: RER2

1310. cis-prenyltransferase step 16 (arm)
   isopentenyl diphosphate + octadecaprenyl diphosphate => pmet_r_0296  (lipid particle)
   Genes: RER2 or SRT1

1311. cis-prenyltransferase step 16 (No1)
   0.0075075 prot_P35196 [cytoplasm] + pmet_r_0296 [lipid particle] => diphosphate [lipid particle] + nonadecaprenyl diphosphate [lipid particle]
   Genes: RER2

1312. cis-prenyltransferase step 17 (arm)
   isopentenyl diphosphate + nonadecaprenyl diphosphate => pmet_r_0297  (lipid particle)
   Genes: RER2 or SRT1

1313. cis-prenyltransferase step 17 (No1)
   0.0075075 prot_P35196 [cytoplasm] + pmet_r_0297 [lipid particle] => diphosphate [lipid particle] + icosaprenyl diphosphate [lipid particle]
   Genes: RER2

1314. cis-prenyltransferase step 18 (arm)
   icosaprenyl diphosphate + isopentenyl diphosphate => pmet_r_0298  (lipid particle)
   Genes: RER2 or SRT1

1315. cis-prenyltransferase step 18 (No1)
   0.0075075 prot_P35196 [cytoplasm] + pmet_r_0298 [lipid particle] => diphosphate [lipid particle] + henicosaprenyl diphosphate [lipid particle]
   Genes: RER2

1316. cis-prenyltransferase step 19 (arm)
   henicosaprenyl diphosphate + isopentenyl diphosphate => pmet_r_0299  (lipid particle)
   Genes: RER2 or SRT1

1317. cis-prenyltransferase step 19 (No1)
   0.0075075 prot_P35196 [cytoplasm] + pmet_r_0299 [lipid particle] => diphosphate [lipid particle] + docosaprenyl diphosphate [lipid particle]
   Genes: RER2

1318. cis-prenyltransferase step 19 (No2)
   0.0075075 prot_Q03175 [cytoplasm] + pmet_r_0299 [lipid particle] => diphosphate [lipid particle] + docosaprenyl diphosphate [lipid particle]
   Genes: SRT1

1319. cis-prenyltransferase step 18 (No2)
   0.0075075 prot_Q03175 [cytoplasm] + pmet_r_0298 [lipid particle] => diphosphate [lipid particle] + henicosaprenyl diphosphate [lipid particle]
   Genes: SRT1

1320. cis-prenyltransferase step 17 (No2)
   0.0075075 prot_Q03175 [cytoplasm] + pmet_r_0297 [lipid particle] => diphosphate [lipid particle] + icosaprenyl diphosphate [lipid particle]
   Genes: SRT1

1321. cis-prenyltransferase step 16 (No2)
   0.0075075 prot_Q03175 [cytoplasm] + pmet_r_0296 [lipid particle] => diphosphate [lipid particle] + nonadecaprenyl diphosphate [lipid particle]
   Genes: SRT1

1322. cis-prenyltransferase step 15 (reversible) (arm)
   diphosphate + octadecaprenyl diphosphate => pmet_r_0295_REV  (lipid particle)
   Genes: RER2 or SRT1

1323. cis-prenyltransferase step 15 (reversible) (No1)
   8.4175e-05 prot_P35196 [cytoplasm] + pmet_r_0295_REV [lipid particle] => heptadecaprenyl diphosphate [lipid particle] + isopentenyl diphosphate [lipid particle]
   Genes: RER2

1324. cis-prenyltransferase step 14 (reversible) (arm)
   diphosphate + heptadecaprenyl diphosphate => pmet_r_0294_REV  (lipid particle)
   Genes: RER2 or SRT1

1325. cis-prenyltransferase step 14 (reversible) (No1)
   8.4175e-05 prot_P35196 [cytoplasm] + pmet_r_0294_REV [lipid particle] => hexadecaprenyl diphosphate [lipid particle] + isopentenyl diphosphate [lipid particle]
   Genes: RER2

1326. cis-prenyltransferase step 14 (reversible) (No2)
   8.4175e-05 prot_Q03175 [cytoplasm] + pmet_r_0294_REV [lipid particle] => hexadecaprenyl diphosphate [lipid particle] + isopentenyl diphosphate [lipid particle]
   Genes: SRT1

1327. cis-prenyltransferase step 15 (reversible) (No2)
   8.4175e-05 prot_Q03175 [cytoplasm] + pmet_r_0295_REV [lipid particle] => heptadecaprenyl diphosphate [lipid particle] + isopentenyl diphosphate [lipid particle]
   Genes: SRT1

1328. cis-prenyltransferase step 15 (No2)
   0.0075075 prot_Q03175 [cytoplasm] + pmet_r_0295 [lipid particle] => diphosphate [lipid particle] + octadecaprenyl diphosphate [lipid particle]
   Genes: SRT1

1329. cis-prenyltransferase step 14 (No2)
   0.0075075 prot_Q03175 [cytoplasm] + pmet_r_0294 [lipid particle] => diphosphate [lipid particle] + heptadecaprenyl diphosphate [lipid particle]
   Genes: SRT1

1330. cis-prenyltransferase step 13 (No2)
   0.0075075 prot_Q03175 [cytoplasm] + pmet_r_0293 [lipid particle] => diphosphate [lipid particle] + hexadecaprenyl diphosphate [lipid particle]
   Genes: SRT1

1331. cis-prenyltransferase step 12 (No2)
   0.0075075 prot_Q03175 [cytoplasm] + pmet_r_0292 [lipid particle] => diphosphate [lipid particle] + pentadecaprenyl diphosphate [lipid particle]
   Genes: SRT1

1332. cis-prenyltransferase step 11 (No2)
   0.0075075 prot_Q03175 [cytoplasm] + pmet_r_0291 [lipid particle] => diphosphate [lipid particle] + tetradecaprenyl diphosphate [lipid particle]
   Genes: SRT1

1333. cis-prenyltransferase step 10 (No2)
   0.0075075 prot_Q03175 [cytoplasm] + pmet_r_0290 [lipid particle] => diphosphate [lipid particle] + tridecaprenyl diphosphate [lipid particle]
   Genes: SRT1

1334. cis-prenyltransferase step 09 (No2)
   0.0075075 prot_Q03175 [cytoplasm] + pmet_r_0289 [lipid particle] => diphosphate [lipid particle] + dodecaprenyl diphosphate [lipid particle]
   Genes: SRT1

1335. cis-prenyltransferase step 08 (No2)
   0.0075075 prot_Q03175 [cytoplasm] + pmet_r_0288 [lipid particle] => diphosphate [lipid particle] + undecaprenyl diphosphate [lipid particle]
   Genes: SRT1

1336. cis-prenyltransferase step 07 (No2)
   0.0075075 prot_Q03175 [cytoplasm] + pmet_r_0287 [lipid particle] => decaprenyl diphosphate [lipid particle] + diphosphate [lipid particle]
   Genes: SRT1

1337. cis-prenyltransferase step 06 (No2)
   0.0075075 prot_Q03175 [cytoplasm] + pmet_r_0286 [lipid particle] => diphosphate [lipid particle] + nonaprenyl diphosphate [lipid particle]
   Genes: SRT1

1338. cis-prenyltransferase step 05 (No2)
   0.0075075 prot_Q03175 [cytoplasm] + pmet_r_0285 [lipid particle] => diphosphate [lipid particle] + octaprenyl diphosphate [lipid particle]
   Genes: SRT1

1339. cis-prenyltransferase step 04 (No2)
   0.0075075 prot_Q03175 [cytoplasm] + pmet_r_0284 [lipid particle] => diphosphate [lipid particle] + heptaprenyl diphosphate [lipid particle]
   Genes: SRT1

1340. cis-prenyltransferase step 03 (No2)
   0.0075075 prot_Q03175 [cytoplasm] + pmet_r_0283 [lipid particle] => diphosphate [lipid particle] + hexaprenyl diphosphate [lipid particle]
   Genes: SRT1

1341. cis-prenyltransferase step 02 (No2)
   0.00081699 prot_Q03175 [cytoplasm] + pmet_r_0282 [lipid particle] => diphosphate [lipid particle] + pentaprenyl diphosphate [lipid particle]
   Genes: SRT1

1342. cis-prenyltransferase step 01 (No2)
   pmet_r_0281 [lipid particle] + 8.4175e-05 prot_Q03175 [cytoplasm] => diphosphate [lipid particle] + geranylgeranyl diphosphate [lipid particle]
   Genes: SRT1

1343. citrate to cis-aconitate(3-), cytoplasmic (arm)
   citrate => pmet_r_0303  (cytoplasm)
   Genes: ACO2 or ACO1

1344. citrate to cis-aconitate(3-), cytoplasmic (No1)
   2.9551e-10 prot_P39533 + pmet_r_0303 => cis-aconitate + H2O  (cytoplasm)
   Genes: ACO2

1345. cis-aconitate(3-) to isocitrate (arm)
   cis-aconitate + H2O => pmet_r_2305  (cytoplasm)
   Genes: ACO2 or ACO1

1346. cis-aconitate(3-) to isocitrate (No1)
   2.9551e-10 prot_P39533 + pmet_r_2305 => isocitrate  (cytoplasm)
   Genes: ACO2

1347. isocitrate lyase (No1)
   isocitrate + 3.2951e-05 prot_P28240 => glyoxylate + succinate  (cytoplasm)
   Genes: ICL1

1348. cis-aconitate(3-) to isocitrate (reversible) (arm)
   isocitrate => pmet_r_2305_REV  (cytoplasm)
   Genes: ACO2 or ACO1

1349. cis-aconitate(3-) to isocitrate (reversible) (No1)
   2.9551e-10 prot_P39533 + pmet_r_2305_REV => cis-aconitate + H2O  (cytoplasm)
   Genes: ACO2

1350. citrate to cis-aconitate(3-), cytoplasmic (reversible) (arm)
   cis-aconitate + H2O => pmet_r_0303_REV  (cytoplasm)
   Genes: ACO2 or ACO1

1351. citrate to cis-aconitate(3-), cytoplasmic (reversible) (No1)
   2.9551e-10 prot_P39533 + pmet_r_0303_REV => citrate  (cytoplasm)
   Genes: ACO2

1352. citrate to cis-aconitate(3-), cytoplasmic (reversible) (No2)
   2.4331e-06 prot_P19414 + pmet_r_0303_REV => citrate  (cytoplasm)
   Genes: ACO1

1353. cis-aconitate(3-) to isocitrate (reversible) (No2)
   2.4331e-06 prot_P19414 + pmet_r_2305_REV => cis-aconitate + H2O  (cytoplasm)
   Genes: ACO1

1354. cis-aconitate(3-) to isocitrate (No2)
   2.4331e-06 prot_P19414 + pmet_r_2305 => isocitrate  (cytoplasm)
   Genes: ACO1

1355. citrate to cis-aconitate(3-), cytoplasmic (No2)
   2.4331e-06 prot_P19414 + pmet_r_0303 => cis-aconitate + H2O  (cytoplasm)
   Genes: ACO1

1356. glycerol-3-phosphate dehydrogenase (fad) (No1)
   FAD [mitochondrion] + glycerol 3-phosphate [mitochondrion] + 7.6628e-05 prot_P32191 [cytoplasm] => dihydroxyacetone phosphate [mitochondrion] + FADH2 [mitochondrion]
   Genes: GUT2

1357. glycerol-3-phosphate dehydrogenase (NAD) (arm)
   dihydroxyacetone phosphate + H+ + NADH => pmet_r_0492  (mitochondrion)
   Genes: GPD1 or GPD2

1358. glycerol-3-phosphate dehydrogenase (NAD) (No1)
   7.1225e-07 prot_Q00055 [cytoplasm] + pmet_r_0492 [mitochondrion] => glycerol 3-phosphate [mitochondrion] + NAD [mitochondrion]
   Genes: GPD1

1359. glycerol-3-phosphate dehydrogenase (NAD) (No2)
   7.1225e-07 prot_P41911 [cytoplasm] + pmet_r_0492 [mitochondrion] => glycerol 3-phosphate [mitochondrion] + NAD [mitochondrion]
   Genes: GPD2

1360. itaconate-CoA ligase (ADP-forming) (No1)
   ATP [mitochondrion] + CoA [mitochondrion] + itaconate [mitochondrion] + 4.7241e-06 prot_P53312 [cytoplasm] + 4.7241e-06 prot_P53598 [cytoplasm] => ADP [mitochondrion] + itaconyl-CoA [mitochondrion] + phosphate [mitochondrion]
   Genes: LSC2 and LSC1

1361. itaconate-CoA ligase (ADP-forming) (reversible) (No1)
   ADP [mitochondrion] + itaconyl-CoA [mitochondrion] + phosphate [mitochondrion] + 1.2626e-05 prot_P53312 [cytoplasm] + 1.2626e-05 prot_P53598 [cytoplasm] => ATP [mitochondrion] + CoA [mitochondrion] + itaconate [mitochondrion]
   Genes: LSC2 and LSC1

1362. nucleoside diphosphate kinase (No1)
   ATP + dIDP + 1.3323e-07 prot_P36010 => ADP + dITP  (cytoplasm)
   Genes: YNK1

1363. nucleoside diphosphate kinase (reversible) (No1)
   ADP + dITP + 2.0886e-05 prot_P36010 => ATP + dIDP  (cytoplasm)
   Genes: YNK1

1364. nucleoside diphosphate kinase (No1)
   ATP + dUDP + 1.3323e-07 prot_P36010 => ADP + dUTP  (cytoplasm)
   Genes: YNK1

1365. nucleoside diphosphate kinase (reversible) (No1)
   ADP + dUTP + 2.0886e-05 prot_P36010 => ATP + dUDP  (cytoplasm)
   Genes: YNK1

1366. guanosine phosphorylase (No1)
   guanosine [mitochondrion] + phosphate [mitochondrion] + 4.7081e-06 prot_Q05788 [cytoplasm] => alpha-D-ribose 1-phosphate(2-) [mitochondrion] + guanine [mitochondrion]
   Genes: PNP1

1367. guanosine phosphorylase (reversible) (No1)
   alpha-D-ribose 1-phosphate(2-) [mitochondrion] + guanine [mitochondrion] + 1.7581e-06 prot_Q05788 [cytoplasm] => guanosine [mitochondrion] + phosphate [mitochondrion]
   Genes: PNP1

1368. UDPglucose 4-epimerase (No1)
   UDP-D-glucose + 2.864e-06 prot_P04397 => UDP-D-galactose  (cytoplasm)
   Genes: GAL10

1369. UDPglucose 4-epimerase (reversible) (No1)
   UDP-D-galactose + 2.864e-06 prot_P04397 => UDP-D-glucose  (cytoplasm)
   Genes: GAL10

1370. CDP-diacylglycerol synthase (1-16:0, 2-16:1), mitochondrial membrane (No1)
   phosphatidate (1-16:0, 2-16:1) [mitochondrial membrane] + CTP [mitochondrial membrane] + H+ [mitochondrial membrane] + 3.1141e-05 prot_P38221 [cytoplasm] => diphosphate [mitochondrial membrane] + CDP-diacylglycerol (1-16:0, 2-16:1) [mitochondrial membrane]
   Genes: CDS1

1371. CDP-diacylglycerol synthase (1-16:0, 2-16:1), mitochondrial membrane (reversible) (No1)
   diphosphate [mitochondrial membrane] + CDP-diacylglycerol (1-16:0, 2-16:1) [mitochondrial membrane] + 3.1141e-05 prot_P38221 [cytoplasm] => phosphatidate (1-16:0, 2-16:1) [mitochondrial membrane] + CTP [mitochondrial membrane] + H+ [mitochondrial membrane]
   Genes: CDS1

1372. CDP-diacylglycerol synthase (1-16:1, 2-16:1), mitochondrial membrane (No1)
   CTP [mitochondrial membrane] + H+ [mitochondrial membrane] + phosphatidate (1-16:1, 2-16:1) [mitochondrial membrane] + 3.1141e-05 prot_P38221 [cytoplasm] => diphosphate [mitochondrial membrane] + CDP-diacylglycerol (1-16:1, 2-16:1) [mitochondrial membrane]
   Genes: CDS1

1373. CDP-diacylglycerol synthase (1-16:1, 2-16:1), mitochondrial membrane (reversible) (No1)
   diphosphate [mitochondrial membrane] + CDP-diacylglycerol (1-16:1, 2-16:1) [mitochondrial membrane] + 3.1141e-05 prot_P38221 [cytoplasm] => CTP [mitochondrial membrane] + H+ [mitochondrial membrane] + phosphatidate (1-16:1, 2-16:1) [mitochondrial membrane]
   Genes: CDS1

1374. CDP-diacylglycerol synthase (1-18:0, 2-16:1), mitochondrial membrane (No1)
   CTP [mitochondrial membrane] + H+ [mitochondrial membrane] + phosphatidate (1-18:0, 2-16:1) [mitochondrial membrane] + 3.1141e-05 prot_P38221 [cytoplasm] => diphosphate [mitochondrial membrane] + CDP-diacylglycerol (1-18:0, 2-16:1) [mitochondrial membrane]
   Genes: CDS1

1375. CDP-diacylglycerol synthase (1-18:0, 2-16:1), mitochondrial membrane (reversible) (No1)
   diphosphate [mitochondrial membrane] + CDP-diacylglycerol (1-18:0, 2-16:1) [mitochondrial membrane] + 3.1141e-05 prot_P38221 [cytoplasm] => CTP [mitochondrial membrane] + H+ [mitochondrial membrane] + phosphatidate (1-18:0, 2-16:1) [mitochondrial membrane]
   Genes: CDS1

1376. CDP-diacylglycerol synthase (1-18:1, 2-16:1), mitochondrial membrane (No1)
   CTP [mitochondrial membrane] + H+ [mitochondrial membrane] + phosphatidate (1-18:1, 2-16:1) [mitochondrial membrane] + 3.1141e-05 prot_P38221 [cytoplasm] => diphosphate [mitochondrial membrane] + CDP-diacylglycerol (1-18:1, 2-16:1) [mitochondrial membrane]
   Genes: CDS1

1377. CDP-diacylglycerol synthase (1-18:1, 2-16:1), mitochondrial membrane (reversible) (No1)
   diphosphate [mitochondrial membrane] + CDP-diacylglycerol (1-18:1, 2-16:1) [mitochondrial membrane] + 3.1141e-05 prot_P38221 [cytoplasm] => CTP [mitochondrial membrane] + H+ [mitochondrial membrane] + phosphatidate (1-18:1, 2-16:1) [mitochondrial membrane]
   Genes: CDS1

1378. CDP-diacylglycerol synthase (1-16:0, 2-18:1), mitochondrial membrane (No1)
   CTP [mitochondrial membrane] + H+ [mitochondrial membrane] + phosphatidate (1-16:0, 2-18:1) [mitochondrial membrane] + 3.1141e-05 prot_P38221 [cytoplasm] => diphosphate [mitochondrial membrane] + CDP-diacylglycerol (1-16:0, 2-18:1) [mitochondrial membrane]
   Genes: CDS1

1379. CDP-diacylglycerol synthase (1-16:0, 2-18:1), mitochondrial membrane (reversible) (No1)
   diphosphate [mitochondrial membrane] + CDP-diacylglycerol (1-16:0, 2-18:1) [mitochondrial membrane] + 3.1141e-05 prot_P38221 [cytoplasm] => CTP [mitochondrial membrane] + H+ [mitochondrial membrane] + phosphatidate (1-16:0, 2-18:1) [mitochondrial membrane]
   Genes: CDS1

1380. CDP-diacylglycerol synthase (1-16:1, 2-18:1), mitochondrial membrane (No1)
   CTP [mitochondrial membrane] + H+ [mitochondrial membrane] + phosphatidate (1-16:1, 2-18:1) [mitochondrial membrane] + 3.1141e-05 prot_P38221 [cytoplasm] => diphosphate [mitochondrial membrane] + CDP-diacylglycerol (1-16:1, 2-18:1) [mitochondrial membrane]
   Genes: CDS1

1381. CDP-diacylglycerol synthase (1-16:1, 2-18:1), mitochondrial membrane (reversible) (No1)
   diphosphate [mitochondrial membrane] + CDP-diacylglycerol (1-16:1, 2-18:1) [mitochondrial membrane] + 3.1141e-05 prot_P38221 [cytoplasm] => CTP [mitochondrial membrane] + H+ [mitochondrial membrane] + phosphatidate (1-16:1, 2-18:1) [mitochondrial membrane]
   Genes: CDS1

Subsystem: Biosynthesis of secondary metabolites